EMBL GEMs Thermanaerothrix daxensis GNS 1: Inorganic Ion Transport and Metabolism
Organism: Thermanaerothrix daxensis GNS 1
29 reactions and 12 genes.
The model file names no subsystems; reactions are grouped by the subsystem or pathway that their identifiers have in BiGG, VMH, KEGG or MetaCyc, so a group may be only a fragment of its pathway.

reaction | equation | compartment | EC | gene rule | PMID
CA2t3pp: Calcium (Ca+2) transport out via proton antiport (periplasm) | Calcium [cytosol] + H+ [periplasm] => H+ [cytosol] + Calcium [periplasm] | several | - | WP_054521734.1 | -
CAt6pp: Calcium / sodium antiporter (1:1) | Calcium [cytosol] + Sodium [periplasm] <=> Sodium [cytosol] + Calcium [periplasm] | several | - | WP_054521372.1 | -
HG2abcpp: Mercury (Hg+2) ABC transporter (periplasm) | ATP [cytosol] + H2O [cytosol] + Hg2+ [cytosol] => ADP [cytosol] + H+ [cytosol] + Phosphate [cytosol] + Hg2+ [periplasm] | several | - | WP_054520097.1 | -
HG2t3pp: Mercury (Hg+2) transport out via proton antiport (periplasm) | Hg2+ [cytosol] + H+ [periplasm] => H+ [cytosol] + Hg2+ [periplasm] | several | - | WP_054521751.1 | -
Kt2pp: Potassium transport in via proton symport (periplasm) | H+ [periplasm] + Potassium [periplasm] => H+ [cytosol] + Potassium [cytosol] | several | - | WP_054520768.1 | -
MG2uabcpp: Magnesium (Mg+2) ABC transporter (ubtake, periplasm) | ATP [cytosol] + H2O [cytosol] + Magnesium [periplasm] => ADP [cytosol] + H+ [cytosol] + Magnesium [cytosol] + Phosphate [cytosol] | several | 3.6.3.2 | WP_054520830.1 or WP_054522013.1 | -
NH4tpp: Ammonia reversible transport (periplasm) | Ammonium [periplasm] <=> Ammonium [cytosol] | several | - | none (spontaneous) | -
O2tpp: O2 transport via diffusion (periplasm) | O2 [periplasm] <=> O2 [cytosol] | several | - | none (spontaneous) | -
PIt2rpp: Phosphate reversible transport via symport (periplasm) | H+ [periplasm] + Phosphate [periplasm] <=> H+ [cytosol] + Phosphate [cytosol] | several | - | WP_054520305.1 | -
CD2abcpp: Cadmium (Cd+2) ABC transporter (periplasm) | ATP [cytosol] + Cadmium [cytosol] + H2O [cytosol] => ADP [cytosol] + H+ [cytosol] + Phosphate [cytosol] + Cadmium [periplasm] | several | 3.6.3.46 | WP_054520097.1 | -
CD2tpp: Cadmium (+2) transport in via permease (no H+) | Cadmium [periplasm] => Cadmium [cytosol] | several | - | WP_054520982.1 | -
CD2t3pp: Cadmium (Cd+2) transport out via proton antiport (periplasm) | Cadmium [cytosol] + H+ [periplasm] => H+ [cytosol] + Cadmium [periplasm] | several | - | WP_054521751.1 | -
COBALT2abcpp: Cobalt (Co+2) ABC transporter (periplasm) | ATP [cytosol] + Co2+ [cytosol] + H2O [cytosol] => ADP [cytosol] + H+ [cytosol] + Phosphate [cytosol] + Co2+ [periplasm] | several | - | WP_054520097.1 or WP_083461767.1 | -
COBALT2tpp: Cobalt transport in via permease (no H+) | Co2+ [periplasm] => Co2+ [cytosol] | several | - | WP_054520982.1 | -
COBALT2t3pp: Cobalt (Co+2) transport out via proton antiport (periplasm) | Co2+ [cytosol] + H+ [periplasm] => H+ [cytosol] + Co2+ [periplasm] | several | - | WP_054521751.1 | -
CU2abcpp: Copper (Cu+2) ABC transporter (periplasm) | ATP [cytosol] + Cu2+ [cytosol] + H2O [cytosol] => ADP [cytosol] + H+ [cytosol] + Phosphate [cytosol] + Cu2+ [periplasm] | several | 3.6.3.4 | WP_054520097.1 | -
CU2tpp: Copper transport in via permease (no H+) | Cu2+ [periplasm] => Cu2+ [cytosol] | several | - | WP_054520982.1 | -
FE2abcpp: Iron (II) transport via ABC system (periplasm) | ATP [cytosol] + H2O [cytosol] + Fe2+ [periplasm] => ADP [cytosol] + Fe2+ [cytosol] + H+ [cytosol] + Phosphate [cytosol] | several | - | WP_054521594.1 | -
FE2t3pp: Iron (Fe+2) transport out via proton antiport (periplasm) | Fe2+ [cytosol] + H+ [periplasm] => H+ [cytosol] + Fe2+ [periplasm] | several | - | WP_054521751.1 | -
FE2tpp: Iron (+2) transport in via permease (no H+) | Fe2+ [periplasm] => Fe2+ [cytosol] | several | - | WP_054520982.1 | -
FEROpp: Ferroxidase | 4 Fe2+ + 4 H+ + O2 => 4 Fe3+ + 2 H2O | periplasm | 1.16.3.1 | WP_054521342.1 | -
MN2t3pp: Manganese (Mn+2) transport out via proton antiport (periplasm) | Mn2+ [cytosol] + H+ [periplasm] => H+ [cytosol] + Mn2+ [periplasm] | several | - | WP_054521751.1 | -
MN2tpp: Manganese transport in via permease (no H+) | Mn2+ [periplasm] => Mn2+ [cytosol] | several | - | WP_054520982.1 | -
NI2abcpp: Nickle (Ni+2) ABC transporter (periplasm) | ATP [cytosol] + H2O [cytosol] + Nickel [cytosol] => ADP [cytosol] + H+ [cytosol] + Phosphate [cytosol] + Nickel [periplasm] | several | 3.6.3.24 | WP_054520097.1 | -
NI2tpp: Nickel (+2) transport in via permease (no H+) | Nickel [periplasm] => Nickel [cytosol] | several | - | - | -
NI2t3pp: Nickle (Ni+2) transport out via proton antiport (periplasm) | Nickel [cytosol] + H+ [periplasm] => H+ [cytosol] + Nickel [periplasm] | several | - | WP_054521751.1 | -
ZN2abcpp: Zinc (Zn+2) ABC transporter, efflux (periplasm) | ATP [cytosol] + H2O [cytosol] + Zinc [cytosol] => ADP [cytosol] + H+ [cytosol] + Phosphate [cytosol] + Zinc [periplasm] | several | 3.6.3.5 | WP_054520097.1 | -
ZN2tpp: Zinc transport in via permease (no H+) | Zinc [periplasm] => Zinc [cytosol] | several | - | WP_054520982.1 | -
ZN2t3pp: Zinc (Zn+2) transport out via proton antiport (periplasm) | Zinc [cytosol] + H+ [periplasm] => H+ [cytosol] + Zinc [periplasm] | several | - | WP_054521751.1 | -